L-lysine biosynthesis via DAP pathway in Eoetvoesiella caeni

Class: Amino-acid biosynthesis. Proteins placed by automatic annotation (unreviewed entries).

Sub-pathway: (S)-tetrahydrodipicolinate from L-aspartate
Step 1 of 4: aspartate kinase (EC 2.7.2.4). Genes: DFR37_1123 (A0A366H383)
  L-aspartate + ATP = 4-phospho-L-aspartate + ADP [RHEA:23776]
Step 2 of 4: aspartate-semialdehyde dehydrogenase (EC 1.2.1.11). Genes: asd (DFR37_103130, A0A366HFY3)
  L-aspartate 4-semialdehyde + phosphate + NADP(+) = 4-phospho-L-aspartate + NADPH + H(+) [RHEA:24284]
Step 3 of 4: 4-hydroxy-tetrahydrodipicolinate synthase (EC 4.3.3.7). Genes: dapA (DFR37_106226, A0A366H9L8)
  L-aspartate 4-semialdehyde + pyruvate = (2S,4S)-4-hydroxy-2,3,4,5-tetrahydrodipicolinate + H2O + H(+) [RHEA:34171]
Step 4 of 4: 4-hydroxy-tetrahydrodipicolinate reductase (EC 1.17.1.8). Genes: dapB (DFR37_11153, A0A366H4D4)
  (S)-2,3,4,5-tetrahydrodipicolinate + NAD(+) + H2O = (2S,4S)-4-hydroxy-2,3,4,5-tetrahydrodipicolinate + NADH + H(+) [RHEA:35323]
  (S)-2,3,4,5-tetrahydrodipicolinate + NADP(+) + H2O = (2S,4S)-4-hydroxy-2,3,4,5-tetrahydrodipicolinate + NADPH + H(+) [RHEA:35331]

Sub-pathway: DL-2,6-diaminopimelate from (S)-tetrahydrodipicolinate
Step 1 of 1: diaminopimelate dehydrogenase (EC 1.4.1.16). Genes: DFR37_101305 (A0A366HKU4)
  meso-2,6-diaminopimelate + NADP(+) + H2O = (S)-2-amino-6-oxoheptanedioate + NH4(+) + NADPH + H(+) [RHEA:13561]

Sub-pathway: LL-2,6-diaminopimelate from (S)-tetrahydrodipicolinate (succinylase route)
Step 1 of 3: 2,3,4,5-tetrahydropyridine-2,6-dicarboxylate N-succinyltransferase (EC 2.3.1.117). Genes: dapD (DFR37_103197, A0A366HEC9)
  (S)-2,3,4,5-tetrahydrodipicolinate + succinyl-CoA + H2O = (S)-2-succinylamino-6-oxoheptanedioate + CoA [RHEA:17325]
Step 3 of 3: succinyl-diaminopimelate desuccinylase (EC 3.5.1.18). Genes: dapE (DFR37_103198, A0A366HED8)
  N-succinyl-(2S,6S)-2,6-diaminopimelate + H2O = (2S,6S)-2,6-diaminopimelate + succinate [RHEA:22608]

Sub-pathway: DL-2,6-diaminopimelate from LL-2,6-diaminopimelate
Step 1 of 1: diaminopimelate epimerase (EC 5.1.1.7). Genes: dapF (DFR37_1134, A0A366H2L6)
  (2S,6S)-2,6-diaminopimelate = meso-2,6-diaminopimelate [RHEA:15393]

Sub-pathway: L-lysine from DL-2,6-diaminopimelate
Step 1 of 1: diaminopimelate decarboxylase (EC 4.1.1.20). Genes: lysA (DFR37_102246, A0A366HIP6)
  meso-2,6-diaminopimelate + H(+) = L-lysine + CO2 [RHEA:15101]
